# RNA processing > mRNA silencing > miRNA pathway > miRNA uridylation and cytidylation

Organism: Cucumis sativus L.
Source: MapMan bin assignment (PLAZA 5.0)

RNA processing > mRNA silencing > miRNA pathway > miRNA uridylation and cytidylation > uridylyltransferase (HESO1) (1):
CsaV3_5G008390

RNA processing > mRNA silencing > miRNA pathway > miRNA uridylation and cytidylation > uridylyltransferase (URT1) (1):
CsaV3_6G006030

Identifier: 16.9.2.9
Parent bin: RNA processing > mRNA silencing > miRNA pathway
Child terms with annotated genes: RNA processing > mRNA silencing > miRNA pathway > miRNA uridylation and cytidylation > uridylyltransferase (HESO1) (1); RNA processing > mRNA silencing > miRNA pathway > miRNA uridylation and cytidylation > uridylyltransferase (URT1) (1)
